DTDP-L-rhamnose biosynthesis in Spongiactinospora rosea

Class: Carbohydrate biosynthesis. Proteins placed by automatic annotation (unreviewed entries).

Member: dTDP-4-dehydrorhamnose 3,5-epimerase (EC 5.1.3.13). Genes: rfbC (DP939_03450, A0A366M7H6)
  dTDP-4-dehydro-6-deoxy-alpha-D-glucose = dTDP-4-dehydro-beta-L-rhamnose [RHEA:16969]
Other members. Genes: rfbD (DP939_03445, A0A366M7Q5)
